One subsystem of EMBL GEMs Novosphingobium tardaugens NBRC 16725, a genome-scale metabolic model of Novosphingobium tardaugens NBRC 16725: 122 reactions and 42 genes.
The model file names no subsystems; reactions are grouped by the subsystem or pathway that their identifiers have in BiGG, VMH, KEGG or MetaCyc, so a group may be only a fragment of its pathway.

- Acetoacetyl-ACP + H+ + NADPH <=> (3R)-3-Hydroxyacyl-[acyl-carrier protein] + NADP+ in the cytosol. 3-oxoacyl-[acyl-carrier-protein] reductase (n-C4:0) (EC 1.1.1.100), encoded by WP_021689177.1 or WP_021689360.1 or WP_021690042.1 or WP_021691928.1.
- (3R)-3-Hydroxyacyl-[acyl-carrier protein] => But-2-enoyl-[acyl-carrier protein] + H2O in the cytosol. 3-hydroxyacyl-[acyl-carrier-protein] dehydratase (n-C4:0) (EC 4.2.1.58), encoded by WP_021688474.1.
- But-2-enoyl-[acyl-carrier protein] + H+ + NADH => Butyryl-ACP (n-C4:0ACP) + NAD+ in the cytosol. Enoyl-[acyl-carrier-protein] reductase (NADH) (n-C4:0) (EC 2.3.1.-), encoded by WP_021689887.1 or WP_021690640.1 or WP_040715901.1.
- Butyryl-ACP (n-C4:0ACP) + H+ + Malonyl-[acyl-carrier protein] => 3-Oxohexanoyl-[acyl-carrier protein] + Acyl carrier protein + CO2 in the cytosol. 3-oxoacyl-[acyl-carrier-protein] synthase (n-C6:0) (EC 2.3.1.86), encoded by WP_021688429.1 or WP_021688991.1.
- 3-Oxohexanoyl-[acyl-carrier protein] + H+ + NADPH <=> (R)-3-Hydroxyhexanoyl-[acyl-carrier protein] + NADP+ in the cytosol. 3-oxoacyl-[acyl-carrier-protein] reductase (n-C6:0) (EC 2.3.1.86), encoded by WP_021689177.1 or WP_021689360.1 or WP_021690042.1 or WP_021691928.1.
- (R)-3-Hydroxyhexanoyl-[acyl-carrier protein] => H2O + Trans-Hex-2-enoyl-[acyl-carrier protein] in the cytosol. 3-hydroxyacyl-[acyl-carrier-protein] dehydratase (n-C6:0) (EC 4.2.1.59), encoded by WP_021688474.1.
- H+ + NADH + Trans-Hex-2-enoyl-[acyl-carrier protein] => Hexanoyl-ACP (n-C6:0ACP) + NAD+ in the cytosol. Enoyl-[acyl-carrier-protein] reductase (NADH) (n-C6:0) (EC 2.3.1.-), encoded by WP_021689887.1 or WP_021690640.1 or WP_040715901.1.
- H+ + Hexanoyl-ACP (n-C6:0ACP) + Malonyl-[acyl-carrier protein] => 3-Oxooctanoyl-[acyl-carrier protein] + Acyl carrier protein + CO2 in the cytosol. 3-oxoacyl-[acyl-carrier-protein] synthase (n-C8:0) (EC 2.3.1.86), encoded by WP_021688429.1 or WP_021688991.1.
- 3-Oxooctanoyl-[acyl-carrier protein] + H+ + NADPH <=> (R)-3-Hydroxyoctanoyl-[acyl-carrier protein] + NADP+ in the cytosol. 3-oxoacyl-[acyl-carrier-protein] reductase (n-C8:0) (EC 2.3.1.86), encoded by WP_021689177.1 or WP_021689360.1 or WP_021690042.1 or WP_021691928.1.
- (R)-3-Hydroxyoctanoyl-[acyl-carrier protein] => H2O + Trans-Oct-2-enoyl-[acyl-carrier protein] in the cytosol. 3-hydroxyacyl-[acyl-carrier-protein] dehydratase (n-C8:0) (EC 4.2.1.59), encoded by WP_021688474.1.
- H+ + NADH + Trans-Oct-2-enoyl-[acyl-carrier protein] => NAD+ + Octanoyl-ACP (n-C8:0ACP) in the cytosol. Enoyl-[acyl-carrier-protein] reductase (NADH) (n-C8:0) (EC 2.3.1.-), encoded by WP_021689887.1 or WP_021690640.1 or WP_040715901.1.
- H+ + Malonyl-[acyl-carrier protein] + Octanoyl-ACP (n-C8:0ACP) => 3-Oxodecanoyl-[acyl-carrier protein] + Acyl carrier protein + CO2 in the cytosol. 3-oxoacyl-[acyl-carrier-protein] synthase (n-C10:0) (EC 2.3.1.86), encoded by WP_021688429.1 or WP_021688991.1.
- 3-Oxodecanoyl-[acyl-carrier protein] + H+ + NADPH <=> (R)-3-Hydroxydecanoyl-[acyl-carrier protein] + NADP+ in the cytosol. 3-oxoacyl-[acyl-carrier-protein] reductase (n-C10:0) (EC 2.3.1.86), encoded by WP_021689177.1 or WP_021689360.1 or WP_021690042.1 or WP_021691928.1.
- (R)-3-Hydroxydecanoyl-[acyl-carrier protein] => H2O + Trans-Dec-2-enoyl-[acyl-carrier protein] in the cytosol. 3-hydroxyacyl-[acyl-carrier-protein] dehydratase (n-C10:0) (EC 4.2.1.59), encoded by WP_021688474.1.
- H+ + NADH + Trans-Dec-2-enoyl-[acyl-carrier protein] => Decanoyl-ACP (n-C10:0ACP) + NAD+ in the cytosol. Enoyl-[acyl-carrier-protein] reductase (NADH) (n-C10:0) (EC 2.3.1.-), encoded by WP_021689887.1 or WP_021690640.1 or WP_040715901.1.
- Decanoyl-ACP (n-C10:0ACP) + H+ + Malonyl-[acyl-carrier protein] => 3-Oxododecanoyl-[acyl-carrier protein] + Acyl carrier protein + CO2 in the cytosol. 3-oxoacyl-[acyl-carrier-protein] synthase (n-C12:0) (EC 2.3.1.86), encoded by WP_021688429.1 or WP_021688991.1.
- 3-Oxododecanoyl-[acyl-carrier protein] + H+ + NADPH <=> (R)-3-Hydroxydodecanoyl-[acyl-carrier protein] + NADP+ in the cytosol. 3-oxoacyl-[acyl-carrier-protein] reductase (n-C12:0) (EC 2.3.1.86), encoded by WP_021689177.1 or WP_021689360.1 or WP_021690042.1 or WP_021691928.1.
- (R)-3-Hydroxydodecanoyl-[acyl-carrier protein] => H2O + Trans-Dodec-2-enoyl-[acyl-carrier protein] in the cytosol. 3-hydroxyacyl-[acyl-carrier-protein] dehydratase (n-C12:0) (EC 4.2.1.59), encoded by WP_021688474.1.
- H+ + NADH + Trans-Dodec-2-enoyl-[acyl-carrier protein] => Dodecanoyl-ACP (n-C12:0ACP) + NAD+ in the cytosol. Enoyl-[acyl-carrier-protein] reductase (NADH) (n-C12:0) (EC 2.3.1.-), encoded by WP_021689887.1 or WP_021690640.1 or WP_040715901.1.
- Dodecanoyl-ACP (n-C12:0ACP) + H+ + Malonyl-[acyl-carrier protein] => 3-Oxotetradecanoyl-[acyl-carrier protein] + Acyl carrier protein + CO2 in the cytosol. 3-oxoacyl-[acyl-carrier-protein] synthase (n-C14:0) (EC 2.3.1.86), encoded by WP_021688429.1 or WP_021688991.1.
- 3-Oxotetradecanoyl-[acyl-carrier protein] + H+ + NADPH <=> (R)-3-Hydroxytetradecanoyl-[acyl-carrier protein] + NADP+ in the cytosol. 3-oxoacyl-[acyl-carrier-protein] reductase (n-C14:0) (EC 2.3.1.86), encoded by WP_021689177.1 or WP_021689360.1 or WP_021690042.1 or WP_021691928.1.
- (R)-3-Hydroxytetradecanoyl-[acyl-carrier protein] => H2O + Trans-Tetradec-2-enoyl-[acyl-carrier protein] in the cytosol. 3-hydroxyacyl-[acyl-carrier-protein] dehydratase (n-C14:0) (EC 4.2.1.59), encoded by WP_021688474.1.
- H+ + NADH + Trans-Tetradec-2-enoyl-[acyl-carrier protein] => Myristoyl-ACP (n-C14:0ACP) + NAD+ in the cytosol. Enoyl-[acyl-carrier-protein] reductase (NADH) (n-C14:0) (EC 2.3.1.-), encoded by WP_021689887.1 or WP_021690640.1 or WP_040715901.1.
- H+ + Malonyl-[acyl-carrier protein] + Myristoyl-ACP (n-C14:0ACP) => 3-Oxohexadecanoyl-[acyl-carrier protein] + Acyl carrier protein + CO2 in the cytosol. 3-oxoacyl-[acyl-carrier-protein] synthase (n-C16:0) (EC 2.3.1.86), encoded by WP_021688429.1 or WP_021688991.1.
- 3-Oxohexadecanoyl-[acyl-carrier protein] + H+ + NADPH <=> R-3-hydroxypalmitoyl-[acyl-carrier protein] + NADP+ in the cytosol. 3-oxoacyl-[acyl-carrier-protein] reductase (n-C16:0) (EC 2.3.1.86), encoded by WP_021689177.1 or WP_021689360.1 or WP_021690042.1 or WP_021691928.1.
- R-3-hydroxypalmitoyl-[acyl-carrier protein] => H2O + Trans-Hexadec-2-enoyl-[acyl-carrier protein] in the cytosol. 3-hydroxyacyl-[acyl-carrier-protein] dehydratase (n-C16:0) (EC 4.2.1.59), encoded by WP_021688474.1.
- H+ + NADH + Trans-Hexadec-2-enoyl-[acyl-carrier protein] => NAD+ + Palmitoyl-ACP (n-C16:0ACP) in the cytosol. Enoyl-[acyl-carrier-protein] reductase (NADH) (n-C16:0) (EC 1.3.1.9), encoded by WP_021689887.1 or WP_021690640.1 or WP_040715901.1.
- H+ + Malonyl-[acyl-carrier protein] + Palmitoyl-ACP (n-C16:0ACP) => 3-Oxooctadecanoyl-[acyl-carrier protein] + Acyl carrier protein + CO2 in the cytosol. 3-oxoacyl-[acyl-carrier-protein] synthase (n-C18:0) (EC 2.3.1.41), encoded by WP_021688429.1 or WP_021688991.1.
- 3-Oxooctadecanoyl-[acyl-carrier protein] + H+ + NADPH <=> (R)-3-Hydroxyoctadecanoyl-[acyl-carrier protein] + NADP+ in the cytosol. 3-oxoacyl-[acyl-carrier-protein] reductase (n-C18:0) (EC 1.1.1.100), encoded by WP_021689177.1 or WP_021689360.1 or WP_021690042.1 or WP_021691928.1.
- (R)-3-Hydroxyoctadecanoyl-[acyl-carrier protein] => H2O + Trans-octadec-2-enoyl-[acyl-carrier protein] in the cytosol. 3-hydroxyacyl-[acyl-carrier-protein] dehydratase (n-C18:0) (EC 4.2.1.61), encoded by WP_021688474.1.
- H+ + NADH + Trans-octadec-2-enoyl-[acyl-carrier protein] => NAD+ + Octadecanoyl-ACP (n-C18:0ACP) in the cytosol. Enoyl-[acyl-carrier-protein] reductase (NADH) (n-C18:0) (EC 1.3.1.9), encoded by WP_021689887.1 or WP_021690640.1 or WP_040715901.1.
- H+ + NADPH + Trans-octadec-2-enoyl-[acyl-carrier protein] => NADP+ + Octadecanoyl-ACP (n-C18:0ACP) in the cytosol. Enoyl-[acyl-carrier-protein] reductase (NADPH) (n-C18:0) (EC 1.3.1.10), encoded by WP_021689887.1 or WP_021690640.1.
- Acyl carrier protein + ATP + Tetradecanoate (n-C14:0) => AMP + Myristoyl-ACP (n-C14:0ACP) + Diphosphate in the cytosol. Acyl-[acyl-carrier-protein] synthetase (n-C14:0) (EC 6.2.1.20), encoded by WP_021688435.1.
- Acyl carrier protein + ATP + Tetradecenoate (n-C14:1) => AMP + Diphosphate + Cis-tetradec-7-enoyl-[acyl-carrier protein] (n-C14:1) in the cytosol. Acyl-[acyl-carrier-protein] synthetase  (n-C14:1) (EC 6.2.1.20), encoded by WP_021688435.1.
- H+ + Malonyl-[acyl-carrier protein] + Cis-tetradec-7-enoyl-[acyl-carrier protein] (n-C14:1) => 3-oxo-cis-palm-9-eoyl-[acyl-carrier protein] + Acyl carrier protein + CO2 in the cytosol. 3-oxoacyl-[acyl-carrier-protein] synthase (n-C16:1) (EC 2.3.1.41), encoded by WP_021688429.1 or WP_021688991.1.
- 3-oxo-cis-palm-9-eoyl-[acyl-carrier protein] + H+ + NADPH => (R)-3-hydroxy-cis-palm-9-eoyl-[acyl-carrier protein] + NADP+ in the cytosol. 3-oxoacyl-[acyl-carrier-protein] reductase (n-C16:1) (EC 1.1.1.100), encoded by WP_021689177.1 or WP_021689360.1 or WP_021690042.1 or WP_021691928.1.
- (R)-3-hydroxy-cis-palm-9-eoyl-[acyl-carrier protein] => H2O + Trans-3-cis-9-palmitoleoyl-[acyl-carrier protein] in the cytosol. 3-hydroxyacyl-[acyl-carrier-protein] dehydratase (n-C16:1) (EC 4.2.1.61), encoded by WP_021688474.1.
- H+ + NADH + Trans-3-cis-9-palmitoleoyl-[acyl-carrier protein] => Cis-hexadec-9-enoyl-[acyl-carrier protein] (n-C16:1) + NAD+ in the cytosol. Enoyl-[acyl-carrier-protein] reductase (NADH) (n-C16:1) (EC 1.3.1.9), encoded by WP_021689887.1 or WP_021690640.1 or WP_040715901.1.
- H+ + Cis-hexadec-9-enoyl-[acyl-carrier protein] (n-C16:1) + Malonyl-[acyl-carrier protein] => 3-oxo-cis-vacc-11-enoyl-[acyl-carrier protein] + Acyl carrier protein + CO2 in the cytosol. 3-oxoacyl-[acyl-carrier-protein] synthase (n-C18:1) (EC 2.3.1.179), encoded by WP_021688429.1 or WP_021688991.1.
- 3-oxo-cis-vacc-11-enoyl-[acyl-carrier protein] + H+ + NADPH => (R)-3-hydroxy-cis-vacc-11-enoyl-[acyl-carrier protein] + NADP+ in the cytosol. 3-oxoacyl-[acyl-carrier-protein] reductase (n-C18:1) (EC 1.1.1.100), encoded by WP_021689177.1 or WP_021689360.1 or WP_021690042.1 or WP_021691928.1.
- (R)-3-hydroxy-cis-vacc-11-enoyl-[acyl-carrier protein] => H2O + Trans-3-cis-11-vacceoyl-[acyl-carrier protein] in the cytosol. 3-hydroxyacyl-[acyl-carrier-protein] dehydratase (n-C18:1) (EC 4.2.1.61), encoded by WP_021688474.1.
- H+ + NADH + Trans-3-cis-11-vacceoyl-[acyl-carrier protein] => NAD+ + Cis-octadec-11-enoyl-[acyl-carrier protein] (n-C18:1) in the cytosol. Enoyl-[acyl-carrier-protein] reductase (NADH) (n-C18:1) (EC 1.3.1.9), encoded by WP_021689887.1 or WP_021690640.1 or WP_040715901.1.
- H+ + NADPH + Trans-3-cis-11-vacceoyl-[acyl-carrier protein] => NADP+ + Cis-octadec-11-enoyl-[acyl-carrier protein] (n-C18:1) in the cytosol. Enoyl-[acyl-carrier-protein] reductase (NADPH) (n-C18:1) (EC 1.3.1.10), encoded by WP_021689887.1 or WP_021690640.1.
- Acyl carrier protein + ATP + Hexadecanoate (n-C16:0) => AMP + Palmitoyl-ACP (n-C16:0ACP) + Diphosphate in the cytosol. Acyl-[acyl-carrier-protein] synthetase  (n-C16:0) (EC 6.2.1.20), encoded by WP_021688435.1.
- Acyl carrier protein + ATP + Hexadecenoate (n-C16:1) => AMP + Cis-hexadec-9-enoyl-[acyl-carrier protein] (n-C16:1) + Diphosphate in the cytosol. Acyl-[acyl-carrier-protein] synthetase  (n-C16:1), encoded by WP_021688435.1.
- Acyl carrier protein + ATP + Octadecenoate (n-C18:1) => AMP + Cis-octadec-11-enoyl-[acyl-carrier protein] (n-C18:1) + Diphosphate in the cytosol. Acyl-[acyl-carrier-protein] synthetase  (n-C18:1), encoded by WP_021688435.1.
- Acyl carrier protein + ATP + Octadecanoate (n-C18:0) => AMP + Octadecanoyl-ACP (n-C18:0ACP) + Diphosphate in the cytosol. Acyl-[acyl-carrier-protein] synthetase  (n-C18:0) (EC 6.2.1.20), encoded by WP_021688435.1.
- Acyl carrier protein + ATP + Dodecanoate (n-C12:0) => AMP + Dodecanoyl-ACP (n-C12:0ACP) + Diphosphate in the cytosol. Acyl-[acyl-carrier-protein] synthetase  (n-C12:0) (EC 6.2.1.), encoded by WP_021688435.1.
- Acyl carrier protein + ATP + Decanoate (n-C10:0) => AMP + Decanoyl-ACP (n-C10:0ACP) + Diphosphate in the cytosol. Acyl-[acyl-carrier-protein] synthetase  (n-C10:0) (EC 6.2.1.20), encoded by WP_021688435.1.
- Acyl carrier protein + ATP + Octanoate (n-C8:0) => AMP + Octanoyl-ACP (n-C8:0ACP) + Diphosphate in the cytosol. Acyl-[acyl-carrier-protein] synthetase  (n-C8:0) (EC 6.2.1.), encoded by WP_021688435.1.
- H+ + NADPH + Trans-3-cis-9-palmitoleoyl-[acyl-carrier protein] => Cis-hexadec-9-enoyl-[acyl-carrier protein] (n-C16:1) + NADP+ in the cytosol. Enoyl-[acyl-carrier-protein] reductase (NADPH) (n-C16:1) (EC 1.3.1.10), encoded by WP_021689887.1 or WP_021690640.1.
- H+ + NADPH + Trans-Hexadec-2-enoyl-[acyl-carrier protein] => NADP+ + Palmitoyl-ACP (n-C16:0ACP) in the cytosol. Enoyl-[acyl-carrier-protein] reductase (NADPH) (n-C16:0) (EC 1.3.1.10), encoded by WP_021689887.1 or WP_021690640.1.
- H+ + NADPH + Trans-Tetradec-2-enoyl-[acyl-carrier protein] => Myristoyl-ACP (n-C14:0ACP) + NADP+ in the cytosol. Enoyl-[acyl-carrier-protein] reductase (NADPH) (n-C14:0) (EC 2.3.1.86), encoded by WP_021689887.1 or WP_021690640.1.
- H+ + NADPH + Trans-Dodec-2-enoyl-[acyl-carrier protein] => Dodecanoyl-ACP (n-C12:0ACP) + NADP+ in the cytosol. Enoyl-[acyl-carrier-protein] reductase (NADPH) (n-C12:0) (EC 2.3.1.86), encoded by WP_021689887.1 or WP_021690640.1.
- H+ + NADPH + Trans-Dec-2-enoyl-[acyl-carrier protein] => Decanoyl-ACP (n-C10:0ACP) + NADP+ in the cytosol. Enoyl-[acyl-carrier-protein] reductase (NADPH) (n-C10:0) (EC 2.3.1.86), encoded by WP_021689887.1 or WP_021690640.1.
- Trans-Dec-2-enoyl-[acyl-carrier protein] <=> Cis-dec-3-enoyl-[acyl-carrier protein] (n-C10:1) in the cytosol. Trans-2-decenoyl-ACP isomerase, encoded by WP_021688474.1.
- Cis-dec-3-enoyl-[acyl-carrier protein] (n-C10:1) + H+ + Malonyl-[acyl-carrier protein] => 3-oxo-cis-dodec-5-enoyl-[acyl-carrier protein] + Acyl carrier protein + CO2 in the cytosol. 3-oxoacyl-[acyl-carrier-protein] synthase (n-C12:1) (EC 2.3.1.41), encoded by WP_021688429.1 or WP_021688991.1.
- 3-oxo-cis-dodec-5-enoyl-[acyl-carrier protein] + H+ + NADPH => (R)-3-hydroxy-cis-dodec-5-enoyl-[acyl-carrier protein] + NADP+ in the cytosol. 3-oxoacyl-[acyl-carrier-protein] reductase (n-C12:1) (EC 1.1.1.100), encoded by WP_021689177.1 or WP_021689360.1 or WP_021690042.1 or WP_021691928.1.
- (R)-3-hydroxy-cis-dodec-5-enoyl-[acyl-carrier protein] => H2O + Trans-3-cis-5-dodecenoyl-[acyl-carrier protein] in the cytosol. 3-hydroxyacyl-[acyl-carrier-protein] dehydratase (n-C12:1) (EC 4.2.1.61), encoded by WP_021688474.1.
- H+ + NADH + Trans-3-cis-5-dodecenoyl-[acyl-carrier protein] => Cis-dodec-5-enoyl-[acyl-carrier protein] (n-C12:1) + NAD+ in the cytosol. Enoyl-[acyl-carrier-protein] reductase (NADH) (n-C12:1) (EC 1.3.1.9), encoded by WP_021689887.1 or WP_021690640.1 or WP_040715901.1.
- Cis-dodec-5-enoyl-[acyl-carrier protein] (n-C12:1) + H+ + Malonyl-[acyl-carrier protein] => 3-oxo-cis-myristol-7-eoyl-[acyl-carrier protein] + Acyl carrier protein + CO2 in the cytosol. 3-oxoacyl-[acyl-carrier-protein] synthase (n-C14:1) (EC 2.3.1.41), encoded by WP_021688429.1 or WP_021688991.1.
- 3-oxo-cis-myristol-7-eoyl-[acyl-carrier protein] + H+ + NADPH => (R)-3-hydroxy-cis-myristol-7-eoyl-[acyl-carrier protein] + NADP+ in the cytosol. 3-oxoacyl-[acyl-carrier-protein] reductase (n-C14:1) (EC 1.1.1.100), encoded by WP_021689177.1 or WP_021689360.1 or WP_021690042.1 or WP_021691928.1.
- (R)-3-hydroxy-cis-myristol-7-eoyl-[acyl-carrier protein] => H2O + Trans-3-cis-7-myristoleoyl-[acyl-carrier protein] in the cytosol. 3-hydroxyacyl-[acyl-carrier-protein] dehydratase (n-C14:1) (EC 4.2.1.61), encoded by WP_021688474.1.
- H+ + NADH + Trans-3-cis-7-myristoleoyl-[acyl-carrier protein] => NAD+ + Cis-tetradec-7-enoyl-[acyl-carrier protein] (n-C14:1) in the cytosol. Enoyl-[acyl-carrier-protein] reductase (NADH) (n-C14:1) (EC 1.3.1.9), encoded by WP_021689887.1 or WP_021690640.1 or WP_040715901.1.
- H+ + NADPH + Trans-3-cis-7-myristoleoyl-[acyl-carrier protein] => NADP+ + Cis-tetradec-7-enoyl-[acyl-carrier protein] (n-C14:1) in the cytosol. Enoyl-[acyl-carrier-protein] reductase (NADPH) (n-C14:1) (EC 1.3.1.10), encoded by WP_021689887.1 or WP_021690640.1.
- H+ + NADPH + Trans-3-cis-5-dodecenoyl-[acyl-carrier protein] => Cis-dodec-5-enoyl-[acyl-carrier protein] (n-C12:1) + NADP+ in the cytosol. Enoyl-[acyl-carrier-protein] reductase (NADPH) (n-C12:1) (EC 1.3.1.10), encoded by WP_021689887.1 or WP_021690640.1.
- H+ + NADPH + Trans-Oct-2-enoyl-[acyl-carrier protein] => NADP+ + Octanoyl-ACP (n-C8:0ACP) in the cytosol. Enoyl-[acyl-carrier-protein] reductase (NADPH) (n-C8:0) (EC 2.3.1.86), encoded by WP_021689887.1 or WP_021690640.1.
- H+ + NADPH + Trans-Hex-2-enoyl-[acyl-carrier protein] => Hexanoyl-ACP (n-C6:0ACP) + NADP+ in the cytosol. Enoyl-[acyl-carrier-protein] reductase (NADPH) (n-C6:0) (EC 2.3.1.86), encoded by WP_021689887.1 or WP_021690640.1.
- But-2-enoyl-[acyl-carrier protein] + H+ + NADPH => Butyryl-ACP (n-C4:0ACP) + NADP+ in the cytosol. Enoyl-[acyl-carrier-protein] reductase (NADPH) (n-C4:0) (EC 2.3.1.86), encoded by WP_021689887.1 or WP_021690640.1.
- 2 D-Alanine + ATP <=> ADP + D-Alanyl-D-alanine + H+ + Phosphate in the cytosol. D-alanine-D-alanine ligase (reversible) (EC 6.3.2.4), encoded by WP_052023693.1.
- D-Alanyl-D-alanine + ATP + UDP-N-acetylmuramoyl-L-alanyl-D-gamma-glutamyl-meso-2,6-diaminopimelate => ADP + H+ + Phosphate + UDP-N-acetylmuramoyl-L-alanyl-D-glutamyl-meso-2,6-diaminopimeloyl-D-alanyl-D-alanine in the cytosol. UDP-N-acetylmuramoyl-L-alanyl-D-glutamyl-meso-2,6-diaminopimeloyl-D-alanyl-D-alanine synthetase (EC 6.3.2.10), encoded by WP_021690382.1.
- Undecaprenyl phosphate + UDP-N-acetylmuramoyl-L-alanyl-D-glutamyl-meso-2,6-diaminopimeloyl-D-alanyl-D-alanine => Undecaprenyl-diphospho-N-acetylmuramoyl-L-alanyl-D-glutamyl-meso-2,6-diaminopimeloyl-D-alanyl-D-alanine + UMP in the cytosol. Phospho-N-acetylmuramoyl-pentapeptide-transferase (meso-2,6-diaminopimelate) (EC 2.7.8.13), encoded by WP_021690383.1.
- UDP-N-acetyl-D-glucosamine + Undecaprenyl-diphospho-N-acetylmuramoyl-L-alanyl-D-glutamyl-meso-2,6-diaminopimeloyl-D-alanyl-D-alanine => H+ + Undecaprenyl-diphospho-N-acetylmuramoyl-(N-acetylglucosamine)-L-ala-D-glu-meso-2,6-diaminopimeloyl-D-ala-D-ala + UDP in the cytosol. UDP-N-acetylglucosamine-N-acetylmuramyl-(pentapeptide)pyrophosphoryl-undecaprenol N-acetylglucosamine transferase (EC 2.4.1.227), encoded by WP_021690386.1.
- Ethanolamine => Acetaldehyde + Ammonium in the cytosol. Ethanolamine ammonia-lyase (EC 4.3.1.7), no gene assigned.
- ATP [cytosol] + CoA [cytosol] + Decanoate (n-C10:0) [periplasm] + H+ [periplasm] => AMP [cytosol] + Decanoyl-CoA (n-C10:0CoA) [cytosol] + H+ [cytosol] + Diphosphate [cytosol]. Fatty-acid-CoA ligase (decanoate transport via vectoral Co-A coupling), encoded by WP_021688802.1 or WP_021690180.1 or WP_040716915.1 or WP_084620016.1 or WP_084620276.1.
- Decanoyl-CoA (n-C10:0CoA) + H2O => CoA + Decanoate (n-C10:0) + H+ in the cytosol. Fatty-acid-CoA thioesterase (decanoate) (EC 3.1.2.2), encoded by WP_021689088.1.
- ATP [cytosol] + CoA [cytosol] + Dodecanoate (n-C12:0) [periplasm] + H+ [periplasm] => AMP [cytosol] + Dodecanoyl-CoA (n-C12:0CoA) [cytosol] + H+ [cytosol] + Diphosphate [cytosol]. Fatty-acid-CoA ligase (dodecanoate transport via vectoral Co-A coupling), encoded by WP_021688802.1 or WP_021690180.1 or WP_040716915.1 or WP_084620016.1 or WP_084620276.1.
- Dodecanoyl-CoA (n-C12:0CoA) + H2O => CoA + Dodecanoate (n-C12:0) + H+ in the cytosol. Fatty-acid-CoA thioesterase (dodecanoate) (EC 3.1.2.2), encoded by WP_021689088.1.
- ATP [cytosol] + CoA [cytosol] + H+ [periplasm] + Tetradecanoate (n-C14:0) [periplasm] => AMP [cytosol] + H+ [cytosol] + Diphosphate [cytosol] + Tetradecanoyl-CoA (n-C14:0CoA) [cytosol]. Fatty-acid-CoA ligase (tetradecanoate transport via vectoral Co-A coupling), encoded by WP_021688802.1 or WP_021690180.1 or WP_040716915.1 or WP_084620016.1 or WP_084620276.1.
- H2O + Tetradecanoyl-CoA (n-C14:0CoA) => CoA + H+ + Tetradecanoate (n-C14:0) in the cytosol. Fatty-acid-CoA thioesterase (tetradecanoate) (EC 3.1.2.2), encoded by WP_021689088.1.
- ATP [cytosol] + CoA [cytosol] + H+ [periplasm] + Tetradecenoate (n-C14:1) [periplasm] => AMP [cytosol] + H+ [cytosol] + Diphosphate [cytosol] + Tetradecenoyl-CoA (n-C14:1CoA) [cytosol]. Fatty-acid-CoA ligase (tetradecenoate transport via vectoral Co-A coupling), encoded by WP_021688802.1 or WP_021690180.1 or WP_040716915.1 or WP_084620016.1 or WP_084620276.1.
- H2O + Tetradecenoyl-CoA (n-C14:1CoA) => CoA + H+ + Tetradecenoate (n-C14:1) in the cytosol. Fatty-acid-CoA thioesterase (tetradecenoate), encoded by WP_021689088.1.
- ATP [cytosol] + CoA [cytosol] + H+ [periplasm] + Hexadecanoate (n-C16:0) [periplasm] => AMP [cytosol] + H+ [cytosol] + Palmitoyl-CoA (n-C16:0CoA) [cytosol] + Diphosphate [cytosol]. Fatty-acid-CoA ligase (hexadecanoate transport via vectoral Co-A coupling), encoded by WP_021688802.1 or WP_021690180.1 or WP_040716915.1 or WP_084620016.1 or WP_084620276.1.
- H2O + Palmitoyl-CoA (n-C16:0CoA) => CoA + H+ + Hexadecanoate (n-C16:0) in the cytosol. Fatty-acid-CoA thioesterase (hexadecanoate) (EC 3.1.2.22), encoded by WP_021689088.1.
- ATP [cytosol] + CoA [cytosol] + H+ [periplasm] + Hexadecenoate (n-C16:1) [periplasm] => AMP [cytosol] + H+ [cytosol] + Hexadecenoyl-CoA (n-C16:1CoA) [cytosol] + Diphosphate [cytosol]. Fatty-acid-CoA ligase (hexadecenoate transport via vectoral Co-A coupling), encoded by WP_021688802.1 or WP_021690180.1 or WP_040716915.1 or WP_084620016.1 or WP_084620276.1.
- H2O + Hexadecenoyl-CoA (n-C16:1CoA) => CoA + H+ + Hexadecenoate (n-C16:1) in the cytosol. Fatty-acid-CoA thioesterase (hexadecenoate), encoded by WP_021689088.1.
- ATP [cytosol] + CoA [cytosol] + H+ [periplasm] + Octadecanoate (n-C18:0) [periplasm] => AMP [cytosol] + H+ [cytosol] + Diphosphate [cytosol] + Stearoyl-CoA (n-C18:0CoA) [cytosol]. Fatty-acid-CoA ligase (octadecanoate transport via vectoral Co-A coupling), encoded by WP_021688802.1 or WP_021690180.1 or WP_040716915.1 or WP_084620016.1 or WP_084620276.1.
- H2O + Stearoyl-CoA (n-C18:0CoA) => CoA + H+ + Octadecanoate (n-C18:0) in the cytosol. Fatty-acid-CoA thioesterase (octadecanoate) (EC 3.1.2.2), encoded by WP_021689088.1.
- ATP [cytosol] + CoA [cytosol] + H+ [periplasm] + Octadecenoate (n-C18:1) [periplasm] => AMP [cytosol] + H+ [cytosol] + Octadecenoyl-CoA (n-C18:1CoA) [cytosol] + Diphosphate [cytosol]. Fatty-acid-CoA ligase (octadecenoate transport via vectoral Co-A coupling), encoded by WP_021688802.1 or WP_021690180.1 or WP_040716915.1 or WP_084620016.1 or WP_084620276.1.
- H2O + Octadecenoyl-CoA (n-C18:1CoA) => CoA + H+ + Octadecenoate (n-C18:1) in the cytosol. Fatty-acid-CoA thioesterase (octadecenoate), encoded by WP_021689088.1.
- ATP [cytosol] + CoA [cytosol] + H+ [periplasm] + Hexanoate (n-C6:0) [periplasm] => AMP [cytosol] + H+ [cytosol] + Hexanoyl-CoA (n-C6:0CoA) [cytosol] + Diphosphate [cytosol]. Fatty-acid-CoA ligase (hexanoate transport via vectoral Co-A coupling), encoded by WP_021688802.1 or WP_021690180.1 or WP_040716915.1 or WP_084620016.1 or WP_084620276.1.
- H2O + Hexanoyl-CoA (n-C6:0CoA) => CoA + H+ + Hexanoate (n-C6:0) in the cytosol. Fatty-acid-CoA thioesterase (hexanoate), encoded by WP_021689088.1.
- ATP [cytosol] + CoA [cytosol] + H+ [periplasm] + Octanoate (n-C8:0) [periplasm] => AMP [cytosol] + H+ [cytosol] + Octanoyl-CoA (n-C8:0CoA) [cytosol] + Diphosphate [cytosol]. Fatty-acid-CoA ligase (octanoate transport via vectoral Co-A coupling), encoded by WP_021688802.1 or WP_021690180.1 or WP_040716915.1 or WP_084620016.1 or WP_084620276.1.
- H2O + Octanoyl-CoA (n-C8:0CoA) => CoA + H+ + Octanoate (n-C8:0) in the cytosol. Fatty-acid-CoA thioesterase (octanoate), encoded by WP_021689088.1.
- Acetyl-CoA + D-Glucosamine 1-phosphate => N-Acetyl-D-glucosamine 1-phosphate + CoA + H+ in the cytosol. Glucosamine-1-phosphate N-acetyltransferase (EC 2.3.1.157), encoded by WP_021688262.1 or WP_021689694.1.
- N-Acetyl-D-glucosamine 1-phosphate + H+ + UTP => Diphosphate + UDP-N-acetyl-D-glucosamine in the cytosol. UDP-N-acetylglucosamine diphosphorylase (EC 2.7.7.23), encoded by WP_021688262.1 or WP_021689694.1.
- Phosphoenolpyruvate + UDP-N-acetyl-D-glucosamine => Phosphate + UDP-N-acetyl-3-O-(1-carboxyvinyl)-D-glucosamine in the cytosol. UDP-N-acetylglucosamine 1-carboxyvinyltransferase (EC 2.5.1.7), encoded by WP_040715391.1.
- H+ + NADPH + UDP-N-acetyl-3-O-(1-carboxyvinyl)-D-glucosamine => NADP+ + UDP-N-acetylmuramate in the cytosol. UDP-N-acetylenolpyruvoylglucosamine reductase (EC 1.3.1.98), encoded by WP_021690388.1.
- L-Alanine + ATP + UDP-N-acetylmuramate => ADP + H+ + Phosphate + UDP-N-acetylmuramoyl-L-alanine in the cytosol. UDP-N-acetylmuramoyl-L-alanine synthetase (EC 6.3.2.8), encoded by WP_021689181.1 or WP_021690387.1.
- ATP + D-Glutamate + UDP-N-acetylmuramoyl-L-alanine => ADP + H+ + Phosphate + UDP-N-acetylmuramoyl-L-alanyl-D-glutamate in the cytosol. UDP-N-acetylmuramoyl-L-alanyl-D-glutamate synthetase (EC 6.3.2.9), encoded by WP_021690384.1.
- Meso-2,6-Diaminoheptanedioate + ATP + UDP-N-acetylmuramoyl-L-alanyl-D-glutamate => ADP + H+ + Phosphate + UDP-N-acetylmuramoyl-L-alanyl-D-gamma-glutamyl-meso-2,6-diaminopimelate in the cytosol. UDP-N-acetylmuramoyl-L-alanyl-D-glutamyl-meso-2,6-diaminopimelate synthetase (EC 6.3.2.13), encoded by WP_021690381.1.
- CTP + D-Glucose 1-phosphate + H+ <=> Diphosphate + CDP-glucose in the cytosol. Alpha-D-glucose cytidylyltransferase (EC 2.7.7.33), encoded by WP_040716989.1.
- CDP-glucose => H2O + CDP-4-dehydro-6-deoxy-D-glucose in the cytosol. CDP glucose 4 6 dehydratase (EC 4.2.1.45), no gene assigned.
- H+ + NADH + CDP-4-dehydro-6-deoxy-D-glucose => H2O + NAD+ + CDP-4-dehydro-3-6-dideoxy-D-glucose in the cytosol. CDP 4 dehydro 6 deoxyglucose reductase, no gene assigned.
- H+ + NADH + CDP-4-dehydro-3-6-dideoxy-D-glucose => NAD+ + CDP-abequose in the cytosol. CDP abequose synthase, no gene assigned.
- DTTP + D-Glucose 1-phosphate + H+ => DTDPglucose + Diphosphate in the cytosol. Glucose-1-phosphate thymidylyltransferase (EC 2.7.7.24), encoded by WP_040716989.1.
- DTDPglucose => DTDP-4-dehydro-6-deoxy-D-glucose + H2O in the cytosol. DTDPglucose 4,6-dehydratase (EC 4.2.1.46), encoded by WP_040716991.1.
- DTDP-4-dehydro-6-deoxy-D-glucose => DTDP-4-dehydro-6-deoxy-L-mannose in the cytosol. DTDP-4-dehydrorhamnose 3,5-epimerase (EC 5.1.3.13), no gene assigned.
- DTDP-4-dehydro-6-deoxy-L-mannose + H+ + NADPH => DTDP-L-rhamnose + NADP+ in the cytosol. DTDP-4-dehydrorhamnose reductase (EC 1.1.1.133), no gene assigned.
- D-Glucose 1-phosphate + H+ + UTP => Diphosphate + UDPglucose in the cytosol. UTP-glucose-1-phosphate uridylyltransferase (irreversible) (EC 2.7.7.9), encoded by WP_021689659.1 or WP_021689694.1.
- H2O + 2 NAD+ + UDPglucose => 3 H+ + 2 NADH + UDP-D-glucuronate in the cytosol. UDPglucose 6-dehydrogenase (EC 1.1.1.22), encoded by WP_021691901.1.
- D-Fructose 6-phosphate + L-Glutamine => D-Glucosamine 6-phosphate + L-Glutamate in the cytosol. Glutamine-fructose-6-phosphate transaminase (EC 2.6.1.16), encoded by WP_021688261.1.
- D-Glucosamine 1-phosphate <=> D-Glucosamine 6-phosphate in the cytosol. Phosphoglucosamine mutase (EC 5.4.2.10), encoded by WP_021690149.1.
- D-Glutamate <=> L-Glutamate in the cytosol. Glutamate racemase (EC 5.1.1.3), encoded by WP_084619938.1.
- GDP + H+ + D-Mannose 1-phosphate => GDP-D-mannose + Phosphate in the cytosol. Mannose-1-phosphate guanylyltransferase (GDP) (EC 2.7.7.22), encoded by WP_021691578.1.
- GDP-D-mannose + H2O => GDP + H+ + D-Mannose in the cytosol. GDP-mannose mannosyl hydrolase, no gene assigned.
- H2O + 1D-myo-Inositol 1-phosphate => Myo-Inositol + Phosphate in the cytosol. Myo-inositol 1-phosphatase (EC 3.1.3.25), encoded by WP_021688222.1 or WP_021691268.1.
- Acetyl-CoA + Undecaprenyl diphosphate galactose-rhamnose-mannose-abequose => CoA + Undecaprenyl diphosphate galactose-rhamnose-mannose-abequose-acetyl in the cytosol. O-antigen Acetyl-Transferase, no gene assigned.
- H2O + 0.02 Phosphatidylethanolamine (ecoli) => H+ + 0.36 Hexadecanoate (n-C16:0) + 0.07 Hexadecenoate (n-C16:1) + 0.5 Octadecenoate (n-C18:1) + 0.02 Tetradecanoate (n-C14:0) + 0.05 Tetradecenoate (n-C14:1) + 0.02 Acyl-glycerophosphoethanolamine (E.coli) in the cytosol. Phosphlipase A (phosphatidylethanolamine), encoded by WP_084620099.1.
- H2O + 0.02 Acyl-glycerophosphoethanolamine (E.coli) => Sn-Glycero-3-phosphoethanolamine + H+ + 0.36 Hexadecanoate (n-C16:0) + 0.07 Hexadecenoate (n-C16:1) + 0.5 Octadecenoate (n-C18:1) + 0.02 Tetradecanoate (n-C14:0) + 0.05 Tetradecenoate (n-C14:1) in the cytosol. Lysophospholipase L (acyl-glycerophosphoethanolamine), encoded by WP_040715959.1.
- H2O + Undecaprenyl diphosphate => H+ + Phosphate + Undecaprenyl phosphate in the cytosol. Undecaprenyl-diphosphatase, encoded by WP_021689632.1.
- Undecaprenyl phosphate [extracellular space] => Undecaprenyl phosphate [cytosol]. Undecaprenyl phosphate transport (external to cytoplasm), no gene assigned.

Genes: WP_021688474.1, WP_021689177.1, WP_021689360.1, WP_021690042.1, WP_021691928.1, WP_021688429.1, WP_021688991.1, WP_021688435.1, WP_052023693.1, WP_021689887.1, WP_021690640.1, WP_040715901.1, WP_021689088.1, WP_021688802.1, WP_021690180.1, WP_040716915.1, WP_084620016.1, WP_084620276.1, WP_021688262.1, WP_021689694.1, WP_040716989.1, WP_021689659.1, WP_021688261.1, WP_084619938.1, WP_040715959.1, WP_021691578.1, WP_021688222.1, WP_021691268.1, WP_021690383.1, WP_021690149.1, WP_084620099.1, WP_040716991.1, WP_021690381.1, WP_040715391.1, WP_021690386.1, WP_021690384.1, WP_021689181.1, WP_021690387.1, WP_021690388.1, WP_021689632.1, WP_021691901.1, WP_021690382.1

Subsystem: Cell Envelope Biosynthesis